# Valine, leucine and isoleucine degradation - Candidatus Arsenophonus nilaparvatae HZAU 001
KEGG pathway aniv00280
Organism: Candidatus Arsenophonus nilaparvatae HZAU 001
Projected from a reference pathway through KEGG orthologs, so not all of it need apply to this organism.
Only part of this genome's gene assignments is listed here.
Class: Metabolism > Amino acid metabolism

## Reactions
Enzyme N6-(dihydrolipoyl)lysine => Enzyme N6-(lipoyl)lysine. Enzyme N6-(dihydrolipoyl)lysine + NAD+ <=> Enzyme N6-(lipoyl)lysine + NADH + H+ (R07618, EC 1.8.1.4). Catalysed by dihydrolipoyl dehydrogenase: lpdA (WH390_04560).
